# Redox homeostasis > tocopherol biosynthesis > MPBQ-methyltransferase (VTE3)

Organism: Zea mays
Source: MapMan bin assignment (PLAZA 5.0)

Genes assigned to this bin (1):
- LOC100284931 (uncharacterized LOC100284931)

Identifier: 10.6.4
Parent bin: Redox homeostasis > tocopherol biosynthesis
